L-cysteine biosynthesis in Flavimobilis marinus

Class: Amino-acid biosynthesis. Proteins placed by automatic annotation (unreviewed entries).

Sub-pathway: L-cysteine from L-homocysteine and L-serine
Step 1 of 2: cystathionine beta-synthase (EC 4.2.1.22). Genes: SAMN04488035_2254 (A0A1I2HBP0)
  L-homocysteine + L-serine = L,L-cystathionine + H2O [RHEA:10112]

Sub-pathway: L-cysteine from L-serine
Step 2 of 2: cysteine synthase (EC 2.5.1.47). Genes: SAMN04488035_0601 (A0A1I2DKM6)
  O-acetyl-L-serine + hydrogen sulfide = L-cysteine + acetate [RHEA:14829]
